L-cysteine biosynthesis in Duganella callida

Class: Amino-acid biosynthesis. Proteins placed by automatic annotation (unreviewed entries).

Sub-pathway: L-cysteine from L-serine
Step 2 of 2: cysteine synthase (EC 2.5.1.47). Genes: cysK (E4L98_14645, A0A4Y9SDI5), cysM (E4L98_04335, A0A4Y9SVF3)
  O-acetyl-L-serine + hydrogen sulfide = L-cysteine + acetate [RHEA:14829]
